Polypeptide chain elongation in Micrococcus luteus NCTC 2665

Class: Protein biosynthesis. Proteins placed by automatic annotation (unreviewed entries).

Other members. Genes: efp (Mlut_12650, C5CCF8)
